A KEGG organism pathway
Organism: Citrobacter tructae (Prokaryotes > Bacteria > Enterobacteria > Citrobacter)
The steps and any description are KEGG's general ones. This genome's genes are matched to them by orthology.
Only part of this genome's gene assignments is listed here.

Reaction sequence 1:
1) D-Glyceraldehyde 3-phosphate + Pyruvate <=> 1-Deoxy-D-xylulose 5-phosphate. Pyruvate + D-Glyceraldehyde 3-phosphate <=> 1-Deoxy-D-xylulose 5-phosphate + CO2 (R05636, EC 2.2.1.7). Catalysed by 1-deoxy-D-xylulose-5-phosphate synthase: E4Z61_11480.
2) 1-Deoxy-D-xylulose 5-phosphate => 2-C-Methyl-D-erythritol 4-phosphate. 2-C-Methyl-D-erythritol 4-phosphate + NADP+ <=> 1-Deoxy-D-xylulose 5-phosphate + NADPH + H+ (R05688, EC 1.1.1.267). Catalysed by 1-deoxy-D-xylulose-5-phosphate reductoisomerase: ispC (E4Z61_12700).
3) 2-C-Methyl-D-erythritol 4-phosphate => 4-(Cytidine 5'-diphospho)-2-C-methyl-D-erythritol. 2-C-Methyl-D-erythritol 4-phosphate + CTP <=> 4-(Cytidine 5'-diphospho)-2-C-methyl-D-erythritol + Diphosphate (R05633, EC 2.7.7.60). Catalysed by 2-C-methyl-D-erythritol 4-phosphate cytidylyltransferase: ispD (E4Z61_21725).
4) 4-(Cytidine 5'-diphospho)-2-C-methyl-D-erythritol => 2-Phospho-4-(cytidine 5'-diphospho)-2-C-methyl-D-erythritol. 4-(Cytidine 5'-diphospho)-2-C-methyl-D-erythritol + ATP <=> 2-Phospho-4-(cytidine 5'-diphospho)-2-C-methyl-D-erythritol + ADP (R05634, EC 2.7.1.148). Catalysed by 4-diphosphocytidyl-2-C-methyl-D-erythritol kinase: ispE (E4Z61_06790).
5) 2-Phospho-4-(cytidine 5'-diphospho)-2-C-methyl-D-erythritol => 2-C-Methyl-D-erythritol 2,4-cyclodiphosphate. 2-Phospho-4-(cytidine 5'-diphospho)-2-C-methyl-D-erythritol <=> 2-C-Methyl-D-erythritol 2,4-cyclodiphosphate + CMP (R05637, EC 4.6.1.12). Catalysed by 2-C-methyl-D-erythritol 2,4-cyclodiphosphate synthase: ispF (E4Z61_21730).
6) 2-C-Methyl-D-erythritol 2,4-cyclodiphosphate => 1-Hydroxy-2-methyl-2-butenyl 4-diphosphate. 2-C-Methyl-D-erythritol 2,4-cyclodiphosphate + 2 Reduced ferredoxin <=> 1-Hydroxy-2-methyl-2-butenyl 4-diphosphate + H2O + 2 Oxidized ferredoxin (R08689, EC 1.17.7.1). Catalysed by (E)-4-hydroxy-3-methylbut-2-enyl-diphosphate synthase: ispG (E4Z61_23260). Alternatively: 1-Hydroxy-2-methyl-2-butenyl 4-diphosphate + H2O + Oxidized flavodoxin <=> 2-C-Methyl-D-erythritol 2,4-cyclodiphosphate + Reduced flavodoxin (R10859, EC 1.17.7.3). Catalysed by (E)-4-hydroxy-3-methylbut-2-enyl-diphosphate synthase: ispG.
7) 1-Hydroxy-2-methyl-2-butenyl 4-diphosphate => Isopentenyl diphosphate. 1-Hydroxy-2-methyl-2-butenyl 4-diphosphate + 2 Reduced ferredoxin + 2 H+ <=> Isopentenyl diphosphate + 2 Oxidized ferredoxin + H2O (R05884, EC 1.17.7.4). Catalysed by 4-hydroxy-3-methylbut-2-en-1-yl diphosphate reductase: ispH (E4Z61_13440).
8) Isopentenyl diphosphate <=> Dimethylallyl diphosphate (R01123, EC 5.3.3.2). Catalysed by isopentenyl-diphosphate Delta-isomerase: E4Z61_21125.

Reaction sequence 2 (genes listed for only part of it):
1) Dimethylallyl diphosphate + Isopentenyl diphosphate => Geranyl diphosphate. Dimethylallyl diphosphate + Isopentenyl diphosphate <=> Diphosphate + Geranyl diphosphate (R01658, EC 2.5.1.1). Catalysed by farnesyl diphosphate synthase: ispA (E4Z61_11475).
2) Geranyl diphosphate + Isopentenyl diphosphate => trans,trans-Farnesyl diphosphate. Geranyl diphosphate + Isopentenyl diphosphate <=> Diphosphate + trans,trans-Farnesyl diphosphate (R02003, EC 2.5.1.10). Catalysed by farnesyl diphosphate synthase: ispA.
3) trans,trans-Farnesyl diphosphate + Isopentenyl diphosphate => Geranylgeranyl diphosphate. Reaction R02061.

Further reactions:
- Acetyl-CoA <=> Acetoacetyl-CoA. 2 Acetyl-CoA <=> CoA + Acetoacetyl-CoA (R00238, EC 2.3.1.9). Catalysed by acetyl-CoA C-acetyltransferase: E4Z61_01555, E4Z61_05095, E4Z61_21240.
- trans-Anhydromevalonate 5-phosphate => Isopentenyl phosphate. trans-Anhydromevalonate 5-phosphate <=> Isopentenyl phosphate + CO2 (R12895, EC 4.1.1.126). Catalysed by flavin prenyltransferase: E4Z61_01205.
- 1-Hydroxy-2-methyl-2-butenyl 4-diphosphate => Dimethylallyl diphosphate. Dimethylallyl diphosphate + 2 Oxidized ferredoxin + H2O <=> 1-Hydroxy-2-methyl-2-butenyl 4-diphosphate + 2 Reduced ferredoxin + 2 H+ (R08210, EC 1.17.7.4). Catalysed by 4-hydroxy-3-methylbut-2-en-1-yl diphosphate reductase: ispH.
- trans,trans-Farnesyl diphosphate => di-trans,poly-cis-Undecaprenyl diphosphate. trans,trans-Farnesyl diphosphate + 8 Isopentenyl diphosphate <=> di-trans,poly-cis-Undecaprenyl diphosphate + 8 Diphosphate (R06447, EC 2.5.1.31). Catalysed by undecaprenyl diphosphate synthase: ispU (E4Z61_12695).
- trans,trans-Farnesyl diphosphate => all-trans-Octaprenyl diphosphate. trans,trans-Farnesyl diphosphate + 5 Isopentenyl diphosphate <=> all-trans-Octaprenyl diphosphate + 5 Diphosphate (R09248, EC 2.5.1.90). Catalysed by octaprenyl-diphosphate synthase: ispB (E4Z61_19590).

The pathway described above: Terpenoid backbone biosynthesis - Citrobacter tructae
KEGG pathway citz00900
Class: Metabolism > Metabolism of terpenoids and polyketides

Terpenoids, also known as isoprenoids, are a large class of natural products consisting of isoprene (C5) units. There are two biosynthetic pathways, the mevalonate pathway and the non-mevalonate pathway or the MEP/DOXP pathway, for the terpenoid building blocks: isopentenyl diphosphate (IPP) and dimethylallyl diphosphate (DMAPP). The action of prenyltransferases then generates higher-order building blocks: geranyl diphosphate (GPP), farsenyl diphosphate (FPP), and geranylgeranyl diphosphate (GGPP), which are the precursors of monoterpenoids (C10), sesquiterpenoids (C15), and diterpenoids (C20), respectively. Condensation of these building blocks gives rise to the precursors of sterols (C30) and carotenoids (C40). The MEP/DOXP pathway is absent in higher animals and fungi, but in green plants the MEP/DOXP and mevalonate pathways co-exist in separate cellular compartments. The MEP/DOXP pathway, operating in the plastids, is responsible for the formation of essential oil monoterpenes and linalyl acetate, some sesquiterpenes, diterpenes, and carotenoids and phytol. The mevalonate pathway, operating in the cytosol, gives rise to triterpenes, sterols, and most sesquiterpenes.

Modules complete in this genome:
- C10-C20 isoprenoid biosynthesis, bacteria (M00364)
- C5 isoprenoid biosynthesis, non-mevalonate pathway (M00096)
